Organism: Micromonospora pattaloongensis. Proteins placed by automatic annotation (unreviewed entries).

Other members. Genes: lspA (SAMN05444365_105212, A0A1H3Q3R7)

Pathway: lipoprotein biosynthesis (signal peptide cleavage) (protein modification) in Micromonospora pattaloongensis.
